Quorum sensing - Pseudomonas citronellolis
KEGG pathway pcq02024
Organism: Pseudomonas citronellolis (Prokaryotes > Bacteria > other Gammaproteobacteria > Pseudomonas)
Derived from the reference map by orthology, which does not show that the pathway is active here.
Class: Cellular Processes > Cellular community - prokaryotes

Quorum sensing (QS) is a regulatory system that allows bacteria to share information about cell density and adjust gene expression accordingly. All QS bacteria produce and release chemical signal molecules called autoinducers (AIs) that increase in concentration as a function of cell density. The most commonly studied AIs belong to one of the following three categories: acylated homoserine lactones, also referred to as AI-1, used by Gram-negative bacteria; peptide signals, used by Gram-positive bacteria; and AI-2, used by both Gram-negative and Gram-positive bacteria. QS can be divided into at least 4 steps: production of AIs by the bacterial cell; release of AIs, either actively or passively, into the surrounding environment; recognition of AIs by specific receptors; and leading to changes in gene regulation once they exceed a threshold concentration. The processes controlled by QS include virulence, competence, conjugation, antibiotic production, motility, sporulation, and biofilm formation.

Interactions and regulation (reference wiring, genes placed by orthology):
* qseC activates qseB_2 and kdpE by phosphorylation.
* vfr group (vfr, crp_1, ntcA_2, ntcA_3, crp_3) induces expression of zur.

Genes:
* hfq (PcP3B5_57010): RNA-binding protein Hfq [K03666]
* trpE (PcP3B5_06890): Anthranilate synthase component 1 [K01657; EC 4.1.3.27]
* trpG (PcP3B5_07120): Anthranilate synthase component 2 [K01658; EC 4.1.3.27]
* aroF_1 (PcP3B5_08300): Phospho-2-dehydro-3-deoxyheptonate aldolase, Tyr-sensitive [K01626; EC 2.5.1.54]
* aroH (PcP3B5_22060): Phospho-2-dehydro-3-deoxyheptonate aldolase [K01626; EC 2.5.1.54]
* aroF_2 (PcP3B5_38390): Phospho-2-dehydro-3-deoxyheptonate aldolase, Tyr-sensitive [K01626; EC 2.5.1.54]
* qseC (PcP3B5_54500): Sensor protein QseC [K07645; EC 2.7.13.3]
* qseB_2 (PcP3B5_54490): Transcriptional regulatory protein QseB [K07666]
* kdpE (PcP3B5_40040): KDP operon transcriptional regulatory protein KdpE [K07667]
* potD_1 (PcP3B5_01270): Spermidine/putrescine-binding periplasmic protein precursor [K02055]
* potD_2 (PcP3B5_03860): Spermidine/putrescine-binding periplasmic protein precursor [K02055]
* potD_4 (PcP3B5_06820): Spermidine/putrescine-binding periplasmic protein precursor [K02055]
* potD_5 (PcP3B5_06840): Spermidine/putrescine-binding periplasmic protein precursor [K02055]
* potD_6 (PcP3B5_28160): Spermidine/putrescine-binding periplasmic protein precursor [K02055]
* potD_7 (PcP3B5_28880): Spermidine/putrescine-binding periplasmic protein precursor [K02055]
* potD_8 (PcP3B5_34990): Spermidine/putrescine-binding periplasmic protein precursor [K02055]
* potF_5 (PcP3B5_38740): Putrescine-binding periplasmic protein precursor [K02055]
* PcP3B5_45560: sulfate transporter subunit [K02055]
* potF_9 (PcP3B5_48740): Putrescine-binding periplasmic protein precursor [K02055]
* PcP3B5_57360: spermidine/putrescine ABC transporter periplasmic substrate-binding protein [K02055]
* ydcV_1 (PcP3B5_03840): Inner membrane ABC transporter permease protein YdcV [K02053]
* ydcV_3 (PcP3B5_06860): Inner membrane ABC transporter permease protein YdcV [K02053]
* ydcV_4 (PcP3B5_35010): Inner membrane ABC transporter permease protein YdcV [K02053]
* ydcV_5 (PcP3B5_38770): Inner membrane ABC transporter permease protein YdcV [K02053]
* phnV_2 (PcP3B5_45590): Putative 2-aminoethylphosphonate transport system permease protein PhnV [K02053]
* ydcV_6 (PcP3B5_48770): Inner membrane ABC transporter permease protein YdcV [K02053]
* potH_1 (PcP3B5_03850): Putrescine transport system permease protein PotH [K02054]
* potH_2 (PcP3B5_06850): Putrescine transport system permease protein PotH [K02054]
* potH_3 (PcP3B5_35000): Putrescine transport system permease protein PotH [K02054]
* ydcU_1 (PcP3B5_38760): Inner membrane ABC transporter permease protein YdcU [K02054]
* cysW_3 (PcP3B5_45580): Sulfate transport system permease protein CysW [K02054]
* ydcU_2 (PcP3B5_48760): Inner membrane ABC transporter permease protein YdcU [K02054]
* malK (PcP3B5_03830): Maltose/maltodextrin import ATP-binding protein MalK [K02052]
* potA_2 (PcP3B5_06830): Spermidine/putrescine import ATP-binding protein PotA [K02052]
* potA_4 (PcP3B5_34980): Spermidine/putrescine import ATP-binding protein PotA [K02052]
* potA_5 (PcP3B5_38750): Spermidine/putrescine import ATP-binding protein PotA [K02052]
* potA_6 (PcP3B5_45600): Spermidine/putrescine import ATP-binding protein PotA [K02052]
* potA_7 (PcP3B5_48750): Spermidine/putrescine import ATP-binding protein PotA [K02052]
* braC_1 (PcP3B5_14750): Leucine-, isoleucine-, valine-, threonine-, and alanine-binding protein precursor [K01999]
* braC_2 (PcP3B5_56140): Leucine-, isoleucine-, valine-, threonine-, and alanine-binding protein precursor [K01999]
* braC_3 (PcP3B5_56620): Leucine-, isoleucine-, valine-, threonine-, and alanine-binding protein precursor [K01999]
* livH_1 (PcP3B5_14740): High-affinity branched-chain amino acid transport system permease protein LivH [K01997]
* livH_3 (PcP3B5_56610): High-affinity branched-chain amino acid transport system permease protein LivH [K01997]
* PcP3B5_14730: leucine/isoleucine/valine transporter permease subunit [K01998]
* PcP3B5_56600: leucine/isoleucine/valine transporter permease subunit [K01998]
* lptB_2 (PcP3B5_14720): Lipopolysaccharide export system ATP-binding protein LptB [K01995]
* lptB_3 (PcP3B5_56590): Lipopolysaccharide export system ATP-binding protein LptB [K01995]
* livF_1 (PcP3B5_14710): High-affinity branched-chain amino acid transport ATP-binding protein LivF [K01996]
* livF_3 (PcP3B5_56580): High-affinity branched-chain amino acid transport ATP-binding protein LivF [K01996]
* PcP3B5_24090: hypothetical protein [K20276]
* PcP3B5_24110: HYR domain protein [K20276]
* PcP3B5_24120: FG-GAP repeat protein [K20276]
* fadD_1 (PcP3B5_00620): Long-chain-fatty-acid--CoA ligase [K01897; EC 6.2.1.3]
* fadD_2 (PcP3B5_14940): Long-chain-fatty-acid--CoA ligase [K01897; EC 6.2.1.3]
* fadD_3 (PcP3B5_14950): Long-chain-fatty-acid--CoA ligase [K01897; EC 6.2.1.3]
* fadD_4 (PcP3B5_33130): Long-chain-fatty-acid--CoA ligase [K01897; EC 6.2.1.3]
* PcP3B5_40220: Long-chain-fatty-acid--CoA ligase FadD15 [K01897; EC 6.2.1.3]
* fadD_6 (PcP3B5_54640): Long-chain-fatty-acid--CoA ligase [K01897; EC 6.2.1.3]
* vfr (PcP3B5_07150): Cyclic AMP receptor-like protein [K10914]
* crp_1 (PcP3B5_12890): cAMP receptor protein [K10914]
* ntcA_2 (PcP3B5_33030): Global nitrogen regulator [K10914]
* ntcA_3 (PcP3B5_33090): Global nitrogen regulator [K10914]
* crp_3 (PcP3B5_60010): cAMP receptor protein [K10914]
* zur (PcP3B5_00730): Zinc uptake regulation protein [K09823]
* ribA (PcP3B5_08670): GTP cyclohydrolase-2 [K01497; EC 3.5.4.25]
* ribD (PcP3B5_08580): Riboflavin biosynthesis protein RibD [K11752; EC 3.5.4.26, 1.1.1.193]
* PcP3B5_55720: hypothetical protein [K09936]
* oprM_1 (PcP3B5_05670): Outer membrane protein OprM precursor [K18139]
* mdtP_1 (PcP3B5_21960): Multidrug resistance outer membrane protein MdtP precursor [K18139]
* ttgC (PcP3B5_28000): putative efflux pump outer membrane protein TtgC precursor [K18139]
* ttgF (PcP3B5_31340): Toluene efflux pump outer membrane protein TtgF precursor [K18139]
* oprM_2 (PcP3B5_32430): Outer membrane protein OprM precursor [K18139]
* oprM_4 (PcP3B5_36300): Outer membrane protein OprM precursor [K18139]
* oprM_5 (PcP3B5_37480): Outer membrane protein OprM precursor [K18139]
* mdtP_2 (PcP3B5_59020): Multidrug resistance outer membrane protein MdtP precursor [K18139]
* gsiB_1 (PcP3B5_25170): Glutathione-binding protein GsiB precursor [K02035]
* gsiB_2 (PcP3B5_25220): Glutathione-binding protein GsiB precursor [K02035]
* gsiC (PcP3B5_25160): Glutathione transport system permease protein GsiC [K02033]
* nikB (PcP3B5_25210): Nickel transport system permease protein NikB [K02033]
* ddpC (PcP3B5_25120): putative D,D-dipeptide transport system permease protein DdpC [K02034]
* gsiD (PcP3B5_25200): Glutathione transport system permease protein GsiD [K02034]
* gsiA_2 (PcP3B5_25110): Glutathione import ATP-binding protein GsiA [K02031, K02032]
* gsiA_3 (PcP3B5_25190): Glutathione import ATP-binding protein GsiA [K02031, K02032]
* yidC (PcP3B5_62320): Membrane protein insertase YidC [K03217]
* PcP3B5_07420: preprotein translocase subunit SecE [K03073]
* PcP3B5_07780: preprotein translocase subunit SecY [K03076]
* PcP3B5_50020: preprotein translocase subunit YajC [K03210]
* PcP3B5_12300: preprotein translocase subunit SecA [K03070; EC 7.4.2.8]
* ftsY (PcP3B5_05120): Signal recognition particle receptor FtsY [K03110]
* secB (PcP3B5_58750): Protein-export protein SecB [K03071]
* ffh (PcP3B5_49410): Signal recognition particle protein [K03106; EC 3.6.5.4]
